Streptococcus intermedius NCTC11324
===================================

Carbohydrate-active enzymes of this genome, by CAZy family (locus or protein name [GenBank protein]).
Taxonomy ID: 1338
Lineage: cellular organisms; Bacteria; Bacillati; Bacillota; Bacilli; Lactobacillales; Streptococcaceae; Streptococcus; Streptococcus anginosus group
Glycoside Hydrolases (GH) in 33 proteins; GlycosylTransferases (GT) in 23 proteins; Polysaccharide Lyases (PL) in 2 proteins; Carbohydrate Esterases (CE) in 2 proteins; Carbohydrate-Binding Modules (CBM) in 14 proteins

GH1 (6): NCTC11324_00273 (Bglh_2) (fragment) [SQH51275.1]; NCTC11324_01490 (GmuD) [SQH52440.1]; NCTC11324_00264 (Bglh_1) [SQH51266.1]; NCTC11324_00274 (ArB) (fragment) [SQH51276.1]; NCTC11324_01298 (LacG) [SQH52265.1]; NCTC11324_00609 (BglA) [SQH51595.1]
GH2+CBM32+GH20 (1): NCTC11324_01302 (LacZ) [SQH52269.1]
GH13 (3): NCTC11324_00279 (DexB) [SQH51281.1]; NCTC11324_00495 (TreA) [SQH51483.1]; NCTC11324_00910 (AmY) [SQH51890.1]
GH20 (1): NCTC11324_00672 [SQH51655.1]
GH23 (1): NCTC11324_00992 [SQH51969.1]
GH25 (2): NCTC11324_00703 [SQH51686.1]; NCTC11324_00710 [SQH51693.1]
GH32 (2): NCTC11324_01341 (SacA) [SQH52308.1]; NCTC11324_01499 (ScrB) [SQH52449.1]
GH35 (1): NCTC11324_00070 (BgA) [SQH51076.1]
GH38 (1): NCTC11324_00670 (MngB) [SQH51653.1]
GH73 (1): NCTC11324_00823 [SQH51805.1]
GH77 (1): NCTC11324_01849 (MalQ) [SQH52777.1]
GH85+CBM32 (1): NCTC11324_00667 [SQH51650.1]
GH88 (1): NCTC11324_01536 (UgL) [SQH52486.1]
GH92 (1): NCTC11324_00668 [SQH51651.1]
GH125 (1): NCTC11324_00669 [SQH51652.1]
GH170 (1): NCTC11324_00097 [SQH51103.1]
GHnc (1): NCTC11324_00891 [SQH51873.1]
GT2 (6): NCTC11324_00760 (YfdH) [SQH51743.1]; NCTC11324_00291 [SQH51292.1]; NCTC11324_00757 (Rgpx2) [SQH51740.1]; NCTC11324_00754 (ArnC) [SQH51737.1]; NCTC11324_01784 (KfoC) [SQH52712.1]; NCTC11324_00763 (RgpB) [SQH51746.1]
GT4 (6): NCTC11324_01785 (EpsF) [SQH52713.1]; NCTC11324_00780 (MgtA) [SQH51763.1]; NCTC11324_01576 (PimA) [SQH52525.1]; NCTC11324_00762 (RgpA) [SQH51745.1]; NCTC11324_00779 (CpoA) [SQH51762.1]; NCTC11324_00766 (RgpE) [SQH51749.1]
GT5 (1): NCTC11324_01268 (GlgA) [SQH52237.1]
GT8 (2): NCTC11324_01411 (fragment) [SQH52376.1]; NCTC11324_01410 (fragment) [SQH52375.1]
GT28 (1): NCTC11324_00479 (MurG) [SQH51468.1]
GT35 (2): NCTC11324_01267 (GlgP) [SQH52236.1]; NCTC11324_01848 (MalP) [SQH52776.1]
GT51 (3): NCTC11324_01702 (PbpD) [SQH52647.1]; NCTC11324_00126 (PonA) [SQH51132.1]; NCTC11324_00423 (Pbp1A) [SQH51414.1]
GT119 (2): NCTC11324_00704 (FtsW) [SQH51687.1]; NCTC11324_00642 (RodA) [SQH51626.1]
PL12 (1): NCTC11324_01531 [SQH52481.1]
CE4 (1): NCTC11324_01126 (XynD) [SQH52099.1]
CE9 (1): NCTC11324_00366 (NagA) [SQH51361.1]
CBM16+GH16 (1): NCTC11324_00257 (GlcA) [SQH51259.1]
CBM40+GH33 (1): neuraminidase (Nana_1) [SQH51041.1]
CBM41+CBM41+CBM48+GH13 (1): NCTC11324_01586 (Pula2) [SQH52535.1]
CBM41+CBM48+GH13 (1): NCTC11324_01022 (AmyX) [SQH51999.1]
CBM50 (2): NCTC11324_01693 (Sle1) [SQH52639.1]; NCTC11324_01907 (IaP) [SQH52835.1]
CBM50+GHnc (1): NCTC11324_01911 (IsaA) [SQH52839.1]
CBM68+CBM48+GH13 (1): NCTC11324_01855 (Pula1) [SQH52783.1]
CBM70+PL8 (1): NCTC11324_01543 [SQH52493.1]